A KEGG organism pathway
Organism: Trichosporon asahii var. asahii (Eukaryotes > Fungi > Basidiomycetes > Tremellomycetes)
The steps and any description are KEGG's general ones. This genome's genes are matched to them by orthology.

[Reactions]
- L-Tyrosine => L-Tyrosyl-tRNA(Tyr). ATP + L-Tyrosine + tRNA(Tyr) <=> AMP + Diphosphate + L-Tyrosyl-tRNA(Tyr) (R02918, EC 6.1.1.1). Catalysed by tyrosyl-tRNA synthetase: A1Q1_04886.
- L-Alanine => L-Alanyl-tRNA. ATP + L-Alanine + tRNA(Ala) <=> AMP + Diphosphate + L-Alanyl-tRNA (R03038, EC 6.1.1.7). Catalysed by alanyl-tRNA synthetase: A1Q1_00677.
- L-Arginine => L-Arginyl-tRNA(Arg). ATP + L-Arginine + tRNA(Arg) <=> AMP + Diphosphate + L-Arginyl-tRNA(Arg) (R03646, EC 6.1.1.19). Catalysed by arginyl-tRNA synthetase: A1Q1_05740.
- L-Asparagine => L-Asparaginyl-tRNA(Asn). ATP + L-Asparagine + tRNA(Asn) <=> AMP + Diphosphate + L-Asparaginyl-tRNA(Asn) (R03648, EC 6.1.1.22). Catalysed by asparaginyl-tRNA synthetase: A1Q1_01166.
- L-Asparaginyl-tRNA(Asn) => L-Aspartyl-tRNA(Asn). L-Asparaginyl-tRNA(Asn) + L-Glutamate + Orthophosphate + ADP <=> L-Aspartyl-tRNA(Asn) + L-Glutamine + ATP + H2O (R04212, EC 6.3.5.6). Catalysed by aspartyl-tRNA(Asn)/glutamyl-tRNA(Gln) amidotransferase subunit A: A1Q1_02388; aspartyl-tRNA(Asn)/glutamyl-tRNA(Gln) amidotransferase subunit B: A1Q1_07442.
- L-Cysteine => L-Cysteinyl-tRNA(Cys). ATP + L-Cysteine + tRNA(Cys) <=> AMP + Diphosphate + L-Cysteinyl-tRNA(Cys) (R03650, EC 6.1.1.16). Catalysed by cysteinyl-tRNA synthetase: A1Q1_05044.
- L-Glutamine => Glutaminyl-tRNA. ATP + L-Glutamine + tRNA(Gln) <=> AMP + Diphosphate + Glutaminyl-tRNA (R03652, EC 6.1.1.18). Catalysed by glutaminyl-tRNA synthetase: A1Q1_05733.
- Glutaminyl-tRNA => L-Glutamyl-tRNA(Gln). Glutaminyl-tRNA + L-Glutamate + Orthophosphate + ADP <=> L-Glutamyl-tRNA(Gln) + L-Glutamine + ATP + H2O (R03905, EC 6.3.5.7). Catalysed by aspartyl-tRNA(Asn)/glutamyl-tRNA(Gln) amidotransferase subunit A: A1Q1_02388; aspartyl-tRNA(Asn)/glutamyl-tRNA(Gln) amidotransferase subunit B: A1Q1_07442.
- Glycine => Glycyl-tRNA(Gly). ATP + Glycine + tRNA(Gly) <=> AMP + Diphosphate + Glycyl-tRNA(Gly) (R03654, EC 6.1.1.14). Catalysed by glycyl-tRNA synthetase: A1Q1_07143.
- L-Histidine => L-Histidyl-tRNA(His). ATP + L-Histidine + tRNA(His) <=> AMP + Diphosphate + L-Histidyl-tRNA(His) (R03655, EC 6.1.1.21). Catalysed by histidyl-tRNA synthetase: A1Q1_02974.
- L-Isoleucine => L-Isoleucyl-tRNA(Ile). ATP + L-Isoleucine + tRNA(Ile) <=> AMP + Diphosphate + L-Isoleucyl-tRNA(Ile) (R03656, EC 6.1.1.5). Catalysed by isoleucyl-tRNA synthetase: A1Q1_00280, A1Q1_02357.
- L-Leucine => L-Leucyl-tRNA. ATP + L-Leucine + tRNA(Leu) <=> AMP + Diphosphate + L-Leucyl-tRNA (R03657, EC 6.1.1.4). Catalysed by leucyl-tRNA synthetase: A1Q1_01534.
- L-Lysine => L-Lysyl-tRNA. ATP + L-Lysine + tRNA(Lys) <=> AMP + Diphosphate + L-Lysyl-tRNA (R03658, EC 6.1.1.6). Catalysed by lysyl-tRNA synthetase, class II: A1Q1_08104.
- L-Methionine => L-Methionyl-tRNA. ATP + L-Methionine + tRNA(Met) <=> AMP + Diphosphate + L-Methionyl-tRNA (R03659, EC 6.1.1.10). Catalysed by methionyl-tRNA synthetase: A1Q1_01918, A1Q1_02487.
- L-Methionyl-tRNA + 10-Formyltetrahydrofolate <=> Tetrahydrofolate + N-Formylmethionyl-tRNA (R03940, EC 2.1.2.9). Catalysed by methionyl-tRNA formyltransferase: A1Q1_06787.
- L-Phenylalanine => L-Phenylalanyl-tRNA(Phe). ATP + L-Phenylalanine + tRNA(Phe) <=> AMP + Diphosphate + L-Phenylalanyl-tRNA(Phe) (R03660, EC 6.1.1.20). Catalysed by phenylalanyl-tRNA synthetase alpha chain: A1Q1_04887, A1Q1_05011; phenylalanyl-tRNA synthetase beta chain: A1Q1_06029.
- L-Proline => L-Prolyl-tRNA(Pro). ATP + L-Proline + tRNA(Pro) <=> AMP + Diphosphate + L-Prolyl-tRNA(Pro) (R03661, EC 6.1.1.15). Catalysed by prolyl-tRNA synthetase: A1Q1_07257.
- L-Serine => L-Seryl-tRNA(Ser). ATP + L-Serine + tRNA(Ser) <=> AMP + Diphosphate + L-Seryl-tRNA(Ser) (R03662, EC 6.1.1.11). Catalysed by seryl-tRNA synthetase: A1Q1_01452, A1Q1_06656.
- L-Threonine => L-Threonyl-tRNA(Thr). ATP + L-Threonine + tRNA(Thr) <=> AMP + Diphosphate + L-Threonyl-tRNA(Thr) (R03663, EC 6.1.1.3). Catalysed by threonyl-tRNA synthetase: A1Q1_04330.
- L-Tryptophan => L-Tryptophanyl-tRNA(Trp). ATP + L-Tryptophan + tRNA(Trp) <=> AMP + Diphosphate + L-Tryptophanyl-tRNA(Trp) (R03664, EC 6.1.1.2). Catalysed by tryptophanyl-tRNA synthetase: A1Q1_01822.
- L-Valine => L-Valyl-tRNA(Val). ATP + L-Valine + tRNA(Val) <=> AMP + Diphosphate + L-Valyl-tRNA(Val) (R03665, EC 6.1.1.9). Catalysed by valyl-tRNA synthetase: A1Q1_04383.
- L-Aspartate => L-Aspartyl-tRNA(Asp). tRNA(Asp) + L-Aspartate + ATP <=> L-Aspartyl-tRNA(Asp) + Diphosphate + AMP (R05577, EC 6.1.1.12). Catalysed by aspartyl-tRNA synthetase: A1Q1_04707; aspartyl-tRNA synthetase: A1Q1_01559.
- L-Glutamate => L-Glutamyl-tRNA(Glu). tRNA(Glu) + L-Glutamate + ATP <=> L-Glutamyl-tRNA(Glu) + Diphosphate + AMP (R05578, EC 6.1.1.17). Catalysed by glutamyl-tRNA synthetase: A1Q1_00489, A1Q1_04505.
- L-Serine => L-Seryl-tRNA(Sec). ATP + L-Serine + tRNA(Sec) <=> AMP + Diphosphate + L-Seryl-tRNA(Sec) (R08218, EC 6.1.1.11). Catalysed by seryl-tRNA synthetase: A1Q1_01452, A1Q1_06656.

This pathway is Aminoacyl-tRNA biosynthesis - Trichosporon asahii var. asahii.
KEGG pathway tasa00970
Class: Genetic Information Processing > Translation
